Polypeptide chain elongation in Deinococcus humi

Class: Protein biosynthesis. Proteins placed by automatic annotation (unreviewed entries).

Other members. Genes: efp (HNQ08_004677, A0A7W8JYH3)
